A KEGG organism pathway
Organism: Nostocoides sp. HKS02 (Prokaryotes > Bacteria > Actinomycetota > Nostocoides)
Derived from the reference map by orthology, which does not show that the pathway is active here.

Genes
- arc (GKE56_04625): proteasome ATPase [K13527]
- prcA (GKE56_04665): proteasome subunit alpha [K03432; EC 3.4.25.1]
- prcB (GKE56_04660): proteasome subunit beta [K03433; EC 3.4.25.1]

This pathway is Proteasome - Nostocoides sp. HKS02.
KEGG pathway teh03050
Class: Genetic Information Processing > Folding, sorting and degradation

The proteasome is a protein-destroying apparatus involved in many essential cellular functions, such as regulation of cell cycle, cell differentiation, signal transduction pathways, antigen processing for appropriate immune responses, stress signaling, inflammatory responses, and apoptosis. It is capable of degrading a variety of cellular proteins in a rapid and timely fashion and most substrate proteins are modified by ubiquitin before their degradation by the proteasome. The proteasome is a large protein complex consisting of a proteolytic core called the 20S particle and ancillary factors that regulate its activity in various ways. The most common form is the 26S proteasome containing one 20S core particle and two 19S regulatory particles that enable the proteasome to degrade ubiquitinated proteins by an ATP-dependent mechanism. Another form is the immunoproteasome containing two 11S regulatory particles, PA28 alpha and PA28 beta, which are induced by interferon gamma under the conditions of intensified immune response. Other regulatory particles include PA28 gamma and PA200. Although PA28 gamma also belongs to a family of activators of the 20S proteasome, it is localized within the nucleus and forms a homoheptamer. PA28 gamma has been implicated in the regulation of cell cycle progression and apoptosis. PA200 has been identified as a large nuclear protein that stimulates proteasomal hydrolysis of peptides.
